Organism: Ixodes ricinus. Proteins placed by automatic annotation (unreviewed entries).

Sub-pathway: CTP from UDP
Step 2 of 2: CTP synthase (glutamine hydrolyzing) (EC 6.3.4.2). Genes: V5HJH3, A0A090XCM6, A0A131Y014
  UTP + L-glutamine + ATP + H2O = CTP + L-glutamate + ADP + phosphate + 2 H(+) [RHEA:26426]

Pathway: CTP biosynthesis via de novo pathway (pyrimidine metabolism) in Ixodes ricinus.
